A KEGG organism pathway
Organism: Pseudomonas serboccidentalis (Prokaryotes > Bacteria > other Gammaproteobacteria > Pseudomonas)
Projected from a reference pathway through KEGG orthologs, so not all of it need apply to this organism.
Only part of this genome's gene assignments is listed here.

Reaction sequence 1 (genes listed for only part of it)
1) Sulfur-carrier protein => Adenylyl-[sulfur-carrier protein]. Reaction R07459.
2) Adenylyl-[sulfur-carrier protein] => Thiocarboxy-[sulfur-carrier protein]. [Enzyme]-S-sulfanylcysteine + Adenylyl-[sulfur-carrier protein] + Reduced acceptor <=> AMP + Thiocarboxy-[sulfur-carrier protein] + [Enzyme]-cysteine + Acceptor (R07461, EC 2.8.1.4). Catalysed by tRNA uracil 4-sulfurtransferase: thiI (NN484_14010).
3) New starting compound: Glycine => Iminoglycine. Glycine + Oxygen <=> Iminoglycine + Hydrogen peroxide (R07463, EC 1.4.3.19). Catalysed by glycine oxidase: thiO (NN484_12125).
4) 1-Deoxy-D-xylulose 5-phosphate + Iminoglycine + Thiocarboxy-[sulfur-carrier protein] => 2-[(2R,5Z)-2-Carboxy-4-methylthiazol-5(2H)-ylidene]ethyl phosphate. Reaction R10247.
5) 2-[(2R,5Z)-2-Carboxy-4-methylthiazol-5(2H)-ylidene]ethyl phosphate => 2-(2-Carboxy-4-methylthiazol-5-yl)ethyl phosphate. Reaction R09977.
6) New starting compound: Aminoimidazole ribotide => 4-Amino-2-methyl-5-(phosphooxymethyl)pyrimidine. Aminoimidazole ribotide + S-Adenosyl-L-methionine <=> 4-Amino-2-methyl-5-(phosphooxymethyl)pyrimidine + 5'-Deoxyadenosine + L-Methionine + Formate + CO (R03472, EC 4.1.99.17). Catalysed by phosphomethylpyrimidine synthase: thiC (NN484_14735).
7) 4-Amino-2-methyl-5-(phosphooxymethyl)pyrimidine => 4-Amino-5-hydroxymethyl-2-methylpyrimidine diphosphate. Reaction R04509.
8) 4-Amino-5-hydroxymethyl-2-methylpyrimidine diphosphate + 2-(2-Carboxy-4-methylthiazol-5-yl)ethyl phosphate => Thiamin monophosphate. 4-Amino-5-hydroxymethyl-2-methylpyrimidine diphosphate + 2-(2-Carboxy-4-methylthiazol-5-yl)ethyl phosphate <=> Thiamin monophosphate + Diphosphate + CO2 (R10712, EC 2.5.1.3). Catalysed by thiamine-phosphate pyrophosphorylase: thiE (NN484_12695).
9) Thiamin monophosphate => Thiamin diphosphate. ATP + Thiamin monophosphate <=> ADP + Thiamin diphosphate (R00617, EC 2.7.4.16). Catalysed by thiamine-monophosphate kinase: thiL (NN484_13050).

Further reactions
- Thiamin monophosphate => Thiamine. Thiamin monophosphate + H2O <=> Thiamine + Orthophosphate (R02135, EC 3.1.3.100). Catalysed by ribosome biogenesis GTPase / thiamine phosphate phosphatase: rsgA (NN484_19600).
- 4-Amino-5-hydroxymethyl-2-methylpyrimidine diphosphate + 4-Methyl-5-(2-phosphooxyethyl)thiazole => Thiamin monophosphate. 4-Amino-5-hydroxymethyl-2-methylpyrimidine diphosphate + 4-Methyl-5-(2-phosphooxyethyl)thiazole <=> Diphosphate + Thiamin monophosphate (R03223, EC 2.5.1.3). Catalysed by thiamine-phosphate pyrophosphorylase: thiE.
- Thiamin diphosphate => Thiamin monophosphate. Thiamin diphosphate + H2O <=> Thiamin monophosphate + Orthophosphate (R00615, EC 3.6.1.-). Catalysed by ribosome biogenesis GTPase / thiamine phosphate phosphatase: rsgA.
- Thiamin diphosphate => Thiamin triphosphate. Thiamin diphosphate + ADP <=> Thiamin triphosphate + AMP (R11319, EC 2.7.4.3). Catalysed by adenylate kinase: adk (NN484_01935).
- D-Glyceraldehyde 3-phosphate + Pyruvate => 1-Deoxy-D-xylulose 5-phosphate. Pyruvate + D-Glyceraldehyde 3-phosphate <=> 1-Deoxy-D-xylulose 5-phosphate + CO2 (R05636, EC 2.2.1.7). Catalysed by 1-deoxy-D-xylulose-5-phosphate synthase: dxs (NN484_13015).

This pathway is Thiamine metabolism - Pseudomonas serboccidentalis.
KEGG pathway plis00730
Class: Metabolism > Metabolism of cofactors and vitamins
